Peptidoglycan biosynthesis in Streptococcus merionis

Class: Cell wall biogenesis. Proteins placed by automatic annotation (unreviewed entries).

Member: tetrahydrofolate synthase (EC 6.3.2.17). Genes: fgs (SAMEA4412692_00611, A0A239SQ00)
  (6S)-5,6,7,8-tetrahydrofolyl-(gamma-L-Glu)(n) + L-glutamate + ATP = (6S)-5,6,7,8-tetrahydrofolyl-(gamma-L-Glu)(n+1) + ADP + phosphate + H(+) [RHEA:10580]
Member: D-alanine--D-alanine ligase (EC 6.3.2.4). Genes: ddL (SAMEA4412692_00888, A0A239STU8)
  2 D-alanine + ATP = D-alanyl-D-alanine + ADP + phosphate + H(+) [RHEA:11224]
Member: UDP-N-acetylmuramate dehydrogenase (EC 1.3.1.98). Genes: murB (SAMEA4412692_00755, A0A239SQH1)
  UDP-N-acetyl-alpha-D-muramate + NADP(+) = UDP-N-acetyl-3-O-(1-carboxyvinyl)-alpha-D-glucosamine + NADPH + H(+) [RHEA:12248]
Member: glutamate racemase (EC 5.1.1.3). Genes: murI (SAMEA4412692_01250, A0A239SVU6)
  L-glutamate = D-glutamate [RHEA:12813]
Member: UDP-N-acetylmuramoyl-L-alanine--D-glutamate ligase (EC 6.3.2.9). Genes: murD (SAMEA4412692_00045, A0A239SLC0)
  UDP-N-acetyl-alpha-D-muramoyl-L-alanine + D-glutamate + ATP = UDP-N-acetyl-alpha-D-muramoyl-L-alanyl-D-glutamate + ADP + phosphate + H(+) [RHEA:16429]
Member: UDP-N-acetylmuramoyl-L-alanyl-D-glutamate--L-lysine ligase (EC 6.3.2.7). Genes: murE (SAMEA4412692_01073, A0A239SSJ2)
  UDP-N-acetyl-alpha-D-muramoyl-L-alanyl-D-glutamate + L-lysine + ATP = UDP-N-acetyl-alpha-D-muramoyl-L-alanyl-gamma-D-glutamyl-L-lysine + ADP + phosphate + H(+) [RHEA:17969]
Member: UDP-N-acetylglucosamine 1-carboxyvinyltransferase (EC 2.5.1.7). Genes: murA-1 (SAMEA4412692_01058, A0A239ST60), murZ (SAMEA4412692_01312, A0A239SUB9)
  phosphoenolpyruvate + UDP-N-acetyl-alpha-D-glucosamine = UDP-N-acetyl-3-O-(1-carboxyvinyl)-alpha-D-glucosamine + phosphate [RHEA:18681]
Member: phospho-N-acetylmuramoyl-pentapeptide-transferase (EC 2.7.8.13). Genes: mraY (SAMEA4412692_01496, A0A239SVF4)
  UDP-N-acetyl-alpha-D-muramoyl-L-alanyl-gamma-D-glutamyl-L-lysyl-D-alanyl-D-alanine + di-trans,octa-cis-undecaprenyl phosphate = Mur2Ac(oyl-L-Ala-gamma-D-Glu-L-Lys-D-Ala-D-Ala)-di-trans,octa-cis-undecaprenyl diphosphate + UMP [RHEA:21920]
Member: undecaprenyldiphospho-muramoylpentapeptide beta-N-acetylglucosaminyltransferase (EC 2.4.1.227). Genes: murG (SAMEA4412692_00046, A0A239SKR2)
  Mur2Ac(oyl-L-Ala-gamma-D-Glu-L-Lys-D-Ala-D-Ala)-di-trans,octa-cis-undecaprenyl diphosphate + UDP-N-acetyl-alpha-D-glucosamine = beta-D-GlcNAc-(1->4)-Mur2Ac(oyl-L-Ala-gamma-D-Glu-L-Lys-D-Ala-D-Ala)-di-trans,octa-cis-undecaprenyl diphosphate + UDP + H(+) [RHEA:23192]
Member: UDP-N-acetylmuramate--L-alanine ligase (EC 6.3.2.8). Genes: murC (SAMEA4412692_01344, A0A239SUH4)
  UDP-N-acetyl-alpha-D-muramate + L-alanine + ATP = UDP-N-acetyl-alpha-D-muramoyl-L-alanine + ADP + phosphate + H(+) [RHEA:23372]
Member: UDP-N-acetylmuramoyl-tripeptide--D-alanyl-D-alanine ligase (EC 6.3.2.10). Genes: murF (SAMEA4412692_00865, A0A239STF3)
  D-alanyl-D-alanine + UDP-N-acetyl-alpha-D-muramoyl-L-alanyl-gamma-D-glutamyl-meso-2,6-diaminopimelate + ATP = UDP-N-acetyl-alpha-D-muramoyl-L-alanyl-gamma-D-glutamyl-meso-2,6-diaminopimeloyl-D-alanyl-D-alanine + ADP + phosphate + H(+) [RHEA:28374]
  UDP-N-acetyl-alpha-D-muramoyl-L-alanyl-gamma-D-glutamyl-L-lysine + D-alanyl-D-alanine + ATP = UDP-N-acetyl-alpha-D-muramoyl-L-alanyl-gamma-D-glutamyl-L-lysyl-D-alanyl-D-alanine + ADP + phosphate + H(+) [RHEA:16085]
Member: lipid II isoglutaminyl synthase (glutamine-hydrolyzing) (EC 6.3.5.13); glutaminase (EC 3.5.1.2). Genes: cobQ_2 (SAMEA4412692_01272, A0A239SVP9)
  beta-D-GlcNAc-(1->4)-Mur2Ac(oyl-L-Ala-gamma-D-Glu-L-Lys-D-Ala-D-Ala)-di-trans,octa-cis-undecaprenyl diphosphate + L-glutamine + ATP + H2O = beta-D-GlcNAc-(1->4)-Mur2Ac(oyl-L-Ala-D-isoglutaminyl-L-Lys-D-Ala-D-Ala)-di-trans,octa-cis-undecaprenyl diphosphate + L-glutamate + ADP + phosphate + H(+) [RHEA:57928]
  L-glutamine + H2O = L-glutamate + NH4(+) [RHEA:15889]
Member: lipid II isoglutaminyl synthase (glutamine-hydrolyzing) (EC 6.3.5.13). Genes: murT (SAMEA4412692_01271, A0A239STR8)
  beta-D-GlcNAc-(1->4)-Mur2Ac(oyl-L-Ala-gamma-D-Glu-L-Lys-D-Ala-D-Ala)-di-trans,octa-cis-undecaprenyl diphosphate + L-glutamine + ATP + H2O = beta-D-GlcNAc-(1->4)-Mur2Ac(oyl-L-Ala-D-isoglutaminyl-L-Lys-D-Ala-D-Ala)-di-trans,octa-cis-undecaprenyl diphosphate + L-glutamate + ADP + phosphate + H(+) [RHEA:57928]
  beta-D-GlcNAc-(1->4)-Mur2Ac(oyl-L-Ala-gamma-D-Glu-L-Lys-D-Ala-D-Ala)-di-trans,octa-cis-undecaprenyl diphosphate + ATP = beta-D-GlcNAc-(1->4)-Mur2Ac(oyl-L-Ala-gamma-D-O-P-Glu-L-Lys-D-Ala-D-Ala)-di-trans,octa-cis-undecaprenyl diphosphate + ADP [RHEA:59488]
  beta-D-GlcNAc-(1->4)-Mur2Ac(oyl-L-Ala-gamma-D-O-P-Glu-L-Lys-D-Ala-D-Ala)-di-trans,octa-cis-undecaprenyl diphosphate + NH4(+) = beta-D-GlcNAc-(1->4)-Mur2Ac(oyl-L-Ala-D-isoglutaminyl-L-Lys-D-Ala-D-Ala)-di-trans,octa-cis-undecaprenyl diphosphate + phosphate + H(+) [RHEA:57932]
Other members. Genes: dacA (SAMEA4412692_01974, A0A239SZ02)
